Organism: Rattus norvegicus (translated from human by orthology)
Evidence: text mining, prediction, high-throughput screens or automatic expansion of pathway diagrams; not curated as such by hand

Text-mined or predicted regulation:
1. Transcription factors without a cited paper, each regulates transcription of [this gene product]: A0A8I5ZMQ8, Egr1, Tfap2c [PAZAR, DoRothEA confidence D]; Myc [ENCODE-proximal]; Zfp263 [PAZAR, ReMap, DoRothEA confidence B]

Target: A6JUW9
Identifier: A6JUW9